Pathway: Fatty acid degradation - Rodentibacter haemolyticus
KEGG pathway rhae00071
Organism: Rodentibacter haemolyticus (Prokaryotes > Bacteria > other Gammaproteobacteria > Rodentibacter)
Derived from the reference map by orthology, which does not show that the pathway is active here.
Only part of this genome's gene assignments is listed here.
Class: Metabolism > Lipid metabolism

Reactions
- 3-Oxohexanoyl-CoA <=> Butanoyl-CoA + Acetyl-CoA. Acetyl-CoA + Butanoyl-CoA <=> CoA + 3-Oxohexanoyl-CoA (R01177, EC 2.3.1.9). Catalysed by acetyl-CoA C-acetyltransferase: IHV77_11460.
- Acetoacetyl-CoA <=> Acetyl-CoA. 2 Acetyl-CoA <=> CoA + Acetoacetyl-CoA (R00238, EC 2.3.1.9). Catalysed by acetyl-CoA C-acetyltransferase: IHV77_11460.
- Hexadecanoic acid <=> Palmitoyl-CoA. ATP + Hexadecanoic acid + CoA <=> AMP + Palmitoyl-CoA + Diphosphate (R01280, EC 6.2.1.3). Catalysed by long-chain-fatty-acid---CoA ligase: fadD (IHV77_02245), IHV77_03895.
- Acyl-carrier protein + Long-chain fatty acid <=> Long-chain acyl-[acyl-carrier protein]. ATP + Long-chain fatty acid + Acyl-carrier protein <=> AMP + Diphosphate + Long-chain acyl-[acyl-carrier protein] (R01406, EC 6.2.1.20). Catalysed by acyl-[acyl-carrier-protein]-phospholipid O-acyltransferase / long-chain-fatty-acid--[acyl-carrier-protein] ligase: IHV77_02205.
- Primary alcohol <=> Aldehyde. Primary alcohol + NAD+ <=> Aldehyde + NADH + H+ (R00623, EC 1.1.1.1). Catalysed by alcohol dehydrogenase: IHV77_08280; acetaldehyde dehydrogenase / alcohol dehydrogenase: adhE (IHV77_05840).
- Aldehyde <=> Fatty acid. Aldehyde + NAD+ + H2O <=> Fatty acid + NADH + H+ (R00631, EC 1.2.1.3). Catalysed by aldehyde dehydrogenase (NAD+): IHV77_05130.

Modules complete in this genome
- beta-Oxidation, acyl-CoA synthesis (M00086)
